Propanoate metabolism - Halomonas qaidamensis
KEGG pathway hqd00640
Organism: Halomonas qaidamensis (Prokaryotes > Bacteria > other Gammaproteobacteria > Halomonas)
Genes are placed on KEGG's reference pathway by orthology. The organism may not use every step.
Class: Metabolism > Carbohydrate metabolism

Methylcitrate cycle (module M00982, complete in this genome):
1) Oxaloacetate + Propanoyl-CoA <=> 2-Methylcitrate. 2-Methylcitrate + CoA <=> Propanoyl-CoA + Oxaloacetate + H2O (R00931, EC 2.3.3.5). Catalysed by 2-methylcitrate synthase: prpC (K1Y77_05765).
2) 2-Methylcitrate => 2-Methyl-trans-aconitate. 2-Methylcitrate <=> 2-Methyl-trans-aconitate + H2O (R11263, EC 4.2.1.117). Catalysed by 2-methylcitrate dehydratase (2-methyl-trans-aconitate forming): acnD (K1Y77_05770).
3) 2-Methyl-trans-aconitate <=> (Z)-But-2-ene-1,2,3-tricarboxylate (R11264, EC 5.3.3.-). Catalysed by 2-methylaconitate isomerase: prpF (K1Y77_05775).
4) (Z)-But-2-ene-1,2,3-tricarboxylate <=> (2S,3R)-3-Hydroxybutane-1,2,3-tricarboxylate. (2S,3R)-3-Hydroxybutane-1,2,3-tricarboxylate <=> (Z)-But-2-ene-1,2,3-tricarboxylate + H2O (R04425, EC 4.2.1.99). Catalysed by aconitate hydratase 2 / 2-methylisocitrate dehydratase: acnB (K1Y77_07505); aconitate hydratase A / 2-methylisocitrate dehydratase: acnA (K1Y77_02340).
5) (2S,3R)-3-Hydroxybutane-1,2,3-tricarboxylate <=> Succinate. (2S,3R)-3-Hydroxybutane-1,2,3-tricarboxylate <=> Pyruvate + Succinate (R00409, EC 4.1.3.30). Catalysed by isocitrate/methylisocitrate lyase: K1Y77_04985; methylisocitrate lyase: prpB (K1Y77_05760).
6) Succinate => Fumarate. Quinone + Succinate <=> Hydroquinone + Fumarate (R02164, EC 1.3.5.1). Catalysed by succinate dehydrogenase flavoprotein subunit: sdhA (K1Y77_04805); succinate dehydrogenase iron-sulfur subunit: K1Y77_04810; succinate dehydrogenase cytochrome b subunit: sdhC (K1Y77_04795); succinate dehydrogenase membrane anchor subunit: sdhD (K1Y77_04800).
7) Fumarate => (S)-Malate. (S)-Malate <=> Fumarate + H2O (R01082, EC 4.2.1.2). Catalysed by fumarate hydratase, class I: K1Y77_08610; fumarate hydratase, class II: K1Y77_07350.
8) (S)-Malate => Oxaloacetate. (S)-Malate + NAD+ <=> Oxaloacetate + NADH + H+ (R00342, EC 1.1.1.37). Catalysed by malate dehydrogenase: K1Y77_11375.

Dimethylsulfoniopropionate (DMSP) degradation, cleavage pathway, DMSP => acetyl-CoA (module M00991, partly present):
1) S,S-Dimethyl-beta-propiothetin => Dimethyl sulfide + 3-Hydroxypropanoate. Reaction R13452. No gene is listed for this step.
2) 3-Hydroxypropanoate <=> 3-Oxopropanoate (R13457). Catalysed by 3-hydroxypropionate dehydrogenase: K1Y77_12535.
3) 3-Oxopropanoate => Acetyl-CoA. 3-Oxopropanoate + CoA + NAD+ <=> Acetyl-CoA + CO2 + NADH + H+ (R00705, EC 1.2.1.18, 1.2.1.27). Catalysed by malonate-semialdehyde dehydrogenase (acetylating) / methylmalonate-semialdehyde dehydrogenase: K1Y77_12265, K1Y77_12540. Alternatively: 3-Oxopropanoate + CoA + NADP+ <=> Acetyl-CoA + CO2 + NADPH + H+ (R00706, EC 1.2.1.18). Catalysed by malonate-semialdehyde dehydrogenase (acetylating) / methylmalonate-semialdehyde dehydrogenase: K1Y77_12265, K1Y77_12540.

Further reactions:
- Propenoyl-CoA <=> 3-Hydroxypropionyl-CoA. 3-Hydroxypropionyl-CoA <=> Propenoyl-CoA + H2O (R03045, EC 4.2.1.17). Catalysed by enoyl-CoA hydratase: K1Y77_14835; 3-hydroxyacyl-CoA dehydrogenase / enoyl-CoA hydratase / 3-hydroxybutyryl-CoA epimerase / enoyl-CoA isomerase: fadB (K1Y77_06180).
- Propanoyl-CoA <=> Propionyladenylate. Propionyladenylate + CoA <=> AMP + Propanoyl-CoA (R00926, EC 6.2.1.1, 6.2.1.17). Catalysed by acetyl-CoA synthetase: K1Y77_06050, acs (K1Y77_13575); propionyl-CoA synthetase: K1Y77_08000.
- Propionyladenylate <=> Propanoate. ATP + Propanoate <=> Diphosphate + Propionyladenylate (R01354, EC 6.2.1.1, 6.2.1.17). Catalysed by acetyl-CoA synthetase: K1Y77_06050, acs; propionyl-CoA synthetase: K1Y77_08000.
- Propanoyl phosphate <=> Propanoyl-CoA. Propanoyl-CoA + Orthophosphate <=> Propanoyl phosphate + CoA (R00921, EC 2.3.1.8). Catalysed by phosphate acetyltransferase: K1Y77_09225; phosphate acetyltransferase: pta (K1Y77_04340).
- Thiamin diphosphate + 2-Oxobutanoate => 2-(alpha-Hydroxypropyl)thiamine diphosphate. 2-Oxobutanoate + Thiamin diphosphate <=> 2-(alpha-Hydroxypropyl)thiamine diphosphate + CO2 (R10996, EC 1.2.4.4). Catalysed by 2-oxoisovalerate dehydrogenase E1 component subunit alpha: K1Y77_07870; 2-oxoisovalerate dehydrogenase E1 component subunit beta: K1Y77_07875.
- 2-(alpha-Hydroxypropyl)thiamine diphosphate + Enzyme N6-(lipoyl)lysine <=> Enzyme N6-(S-propyldihydrolipoyl)lysine + Thiamin diphosphate (R10997, EC 1.2.4.4). Catalysed by 2-oxoisovalerate dehydrogenase E1 component subunit alpha: K1Y77_07870; 2-oxoisovalerate dehydrogenase E1 component subunit beta: K1Y77_07875.
- Enzyme N6-(S-propyldihydrolipoyl)lysine => Enzyme N6-(dihydrolipoyl)lysine + Propanoyl-CoA. Propanoyl-CoA + Enzyme N6-(dihydrolipoyl)lysine <=> CoA + Enzyme N6-(S-propyldihydrolipoyl)lysine (R10998, EC 2.3.1.168). Catalysed by 2-oxoisovalerate dehydrogenase E2 component (dihydrolipoyl transacylase): K1Y77_07880.
- Enzyme N6-(dihydrolipoyl)lysine => Enzyme N6-(lipoyl)lysine. Enzyme N6-(dihydrolipoyl)lysine + NAD+ <=> Enzyme N6-(lipoyl)lysine + NADH + H+ (R07618, EC 1.8.1.4). Catalysed by dihydrolipoyl dehydrogenase: lpdA (K1Y77_04825), K1Y77_15060.
- Propanoate <=> Propanoyl phosphate. ATP + Propanoate <=> ADP + Propanoyl phosphate (R01353, EC 2.7.2.1). Catalysed by acetate kinase: K1Y77_04345, K1Y77_09220.
- 3-Oxopropanoate <=> beta-Alanine. L-Alanine + 3-Oxopropanoate <=> Pyruvate + beta-Alanine (R00907, EC 2.6.1.18). Catalysed by beta-alanine--pyruvate transaminase: K1Y77_15510.
- beta-Alanine <=> 3-Oxopropanoate. beta-Alanine + 2-Oxoglutarate <=> 3-Oxopropanoate + L-Glutamate (R00908, EC 2.6.1.19). Catalysed by 4-aminobutyrate aminotransferase / (S)-3-amino-2-methylpropionate transaminase / 5-aminovalerate transaminase: gabT (K1Y77_03405), gabT (K1Y77_14045).
- Acetyl-CoA => Malonyl-CoA. ATP + Acetyl-CoA + HCO3- <=> ADP + Orthophosphate + Malonyl-CoA (R00742, EC 6.4.1.2). Catalysed by acetyl-CoA carboxylase, biotin carboxylase subunit: accC (K1Y77_09125); acetyl-CoA carboxylase carboxyl transferase subunit alpha: accA (K1Y77_13905); acetyl-CoA carboxylase carboxyl transferase subunit beta: accD (K1Y77_07240); acetyl-CoA carboxylase biotin carboxyl carrier protein: accB (K1Y77_09120).
- (S)-Methylmalonate semialdehyde => Propanoyl-CoA. (S)-Methylmalonate semialdehyde + CoA + NAD+ <=> Propanoyl-CoA + CO2 + NADH + H+ (R00935, EC 1.2.1.27). Catalysed by malonate-semialdehyde dehydrogenase (acetylating) / methylmalonate-semialdehyde dehydrogenase: K1Y77_12265, K1Y77_12540.
- Succinate <=> Succinyl-CoA. ATP + Succinate + CoA <=> ADP + Orthophosphate + Succinyl-CoA (R00405, EC 6.2.1.5). Catalysed by succinyl-CoA synthetase alpha subunit: sucD (K1Y77_04835); succinyl-CoA synthetase beta subunit: sucC (K1Y77_04830).
- Glycerone phosphate => Methylglyoxal. Glycerone phosphate <=> Methylglyoxal + Orthophosphate (R01016, EC 4.2.3.3). Catalysed by methylglyoxal synthase: K1Y77_06485.

Modules complete in this genome:
- Methylcitrate cycle (M00982)
